Transport, Outer Membrane Porin in Knoellia flava TL1
Subsystem of EMBL GEMs Knoellia flava TL1, a genome-scale metabolic model of Knoellia flava TL1. It holds 37 reactions and 1 gene.
The model file names no subsystems; reactions are grouped by the subsystem or pathway that their identifiers have in BiGG, VMH, KEGG or MetaCyc, so a group may be only a fragment of its pathway.

1. AMP transport via diffusion (extracellular to periplasm)
   AMP [extracellular space] ⇌ AMP [periplasm]

2. L-arginine transport via diffusion (extracellular to periplasm)
   L-Arginine [extracellular space] ⇌ L-Arginine [periplasm]

3. Arsenite transport via diffusion (extracellular to periplasm)
   Arsenite [extracellular space] ⇌ Arsenite [periplasm]

4. L-aspartate transport via diffusion (extracellular to periplasm)
   L-Aspartate [extracellular space] ⇌ L-Aspartate [periplasm]

5. Butyrate transport via diffusion (extracellular to periplasm)
   Butyrate (n-C4:0) [extracellular space] ⇌ Butyrate (n-C4:0) [periplasm]

6. CMP transport via diffusion (extracellular to periplasm)
   CMP [extracellular space] ⇌ CMP [periplasm]

7. Copper (Cu+1) transport via diffusion (extracellular to periplasm)
   Cu+ [extracellular space] ⇌ Cu+ [periplasm]

8. L-cysteine transport via diffusion (extracellular to periplasm)
   L-Cysteine [extracellular space] ⇌ L-Cysteine [periplasm]

9. D-Alanine transport via diffusion (extracellular to periplasm)
   D-Alanine [extracellular space] ⇌ D-Alanine [periplasm]

10. DAMP transport via diffusion (extracellular to periplasm)
   DAMP [extracellular space] ⇌ DAMP [periplasm]

11. D-arabinose transport via diffusion (extracellular to periplasm)
   D Arabinose [extracellular space] ⇌ D Arabinose [periplasm]
   Genes: WP_035947668.1

12. Decanoate transport via diffusion (extracellular to periplasm)
   Decanoate (n-C10:0) [extracellular space] ⇌ Decanoate (n-C10:0) [periplasm]

13. DCMP transport via diffusion (extracellular to periplasm)
   DCMP [extracellular space] ⇌ DCMP [periplasm]

14. DGMP transport via diffusion (extracellular to periplasm)
   DGMP [extracellular space] ⇌ DGMP [periplasm]

15. Deoxyguanosine transport via diffusion (extracellular to periplasm)
   Deoxyguanosine [extracellular space] ⇌ Deoxyguanosine [periplasm]

16. D-lactate transport via diffusion (extracellular to periplasm)
   D-Lactate [extracellular space] ⇌ D-Lactate [periplasm]

17. DTMP transport via diffusion (extracellular to periplasm)
   DTMP [extracellular space] ⇌ DTMP [periplasm]

18. D-fructuronate transport via diffusion (extracellular)
   D-Fructuronate [extracellular space] ⇌ D-Fructuronate [periplasm]

19. Glycero-3-phosphoethanolamine transport via diffusion (extracellular to periplasm)
   Sn-Glycero-3-phosphoethanolamine [extracellular space] ⇌ Sn-Glycero-3-phosphoethanolamine [periplasm]

20. Glycero-3-phospho-1-inositol transport via diffusion (extracellular to periplasm)
   Sn-Glycero-3-phospho-1-inositol [extracellular space] ⇌ Sn-Glycero-3-phospho-1-inositol [periplasm]

21. GMP transport via diffusion (extracellular to periplasm)
   GMP [extracellular space] ⇌ GMP [periplasm]

22. Guanosine transport via diffusion (extracellular to periplasm)
   Guanosine [extracellular space] ⇌ Guanosine [periplasm]

23. H2O transport via diffusion (extracellular to periplasm)
   H2O [extracellular space] ⇌ H2O [periplasm]
   Genes: none (spontaneous)

24. IMP transport via diffusion (extracellular to periplasm)
   IMP [extracellular space] ⇌ IMP [periplasm]

25. L-lactate transport via diffusion (extracellular to periplasm)
   L-Lactate [extracellular space] ⇌ L-Lactate [periplasm]

26. Manganese (Mn+2) transport via diffusion (extracellular to periplasm)
   Mn2+ [extracellular space] ⇌ Mn2+ [periplasm]

27. Ammonia transport via diffusion (extracellular to periplasm)
   Ammonium [extracellular space] ⇌ Ammonium [periplasm]
   Genes: none (spontaneous)

28. Nitrate transport via diffusion (extracellular to periplasm)
   Nitrate [extracellular space] ⇌ Nitrate [periplasm]

29. Octanoate transport via diffusion (extracellular to periplasm)
   Octanoate (n-C8:0) [extracellular space] ⇌ Octanoate (n-C8:0) [periplasm]

30. L-Prolinylglycine transport via diffusion (extracellular to periplasm)
   L-Prolinylglycine [extracellular space] ⇌ L-Prolinylglycine [periplasm]

31. Ribose transport via diffusion (extracellular to periplasm)
   D-Ribose [extracellular space] ⇌ D-Ribose [periplasm]

32. D-tartrate transport via diffusion (extracellular to periplasm)
   D-tartrate [extracellular space] ⇌ D-tartrate [periplasm]

33. UMP transport via diffusion (extracellular to periplasm)
   UMP [extracellular space] ⇌ UMP [periplasm]

34. Uracil transport via diffusion (extracellular to periplasm)
   Uracil [extracellular space] ⇌ Uracil [periplasm]

35. XMP transport via diffusion (extracellular to periplasm)
   Xanthosine 5'-phosphate [extracellular space] ⇌ Xanthosine 5'-phosphate [periplasm]

36. Xanthosine transport via diffusion (extracellular to periplasm)
   Xanthosine [extracellular space] ⇌ Xanthosine [periplasm]

37. Zinc (Zn+2) transport via diffusion (extracellular to periplasm)
   Zinc [extracellular space] ⇌ Zinc [periplasm]